Pathway: Non-homologous end-joining - Nocardia mangyaensis
KEGG pathway nsl03450
Organism: Nocardia mangyaensis (Prokaryotes > Bacteria > Actinomycetota > Nocardia)
The steps and any description are KEGG's general ones. This genome's genes are matched to them by orthology.
Class: Genetic Information Processing > Replication and repair

[Genes]
BOX37_18845: Ku protein [K10979]
BOX37_03275: ATP-dependent DNA ligase [K01971; EC 6.5.1.1]
BOX37_23260: ATP-dependent DNA ligase [K01971; EC 6.5.1.1]
BOX37_27860: hypothetical protein [K01971; EC 6.5.1.1]
